Organism: Brachypodium distachyon
Source: MapMan bin assignment (PLAZA 5.0)

Genes assigned to this bin (1):
- LOC100834133 (protein TIC 62, chloroplastic)

MapMan bin: Photosynthesis > photophosphorylation > linear electron flow > ferredoxin-NADP reductase (FNR) activity > FNR membrane-tethering > FNR-interacting protein (TIC62)
Identifier: 1.1.5.2.2.2
Parent bin: Photosynthesis > photophosphorylation > linear electron flow > ferredoxin-NADP reductase (FNR) activity > FNR membrane-tethering
